# Retinol metabolism - Cyprinus carpio (common carp)
KEGG pathway ccar00830
Organism: Cyprinus carpio (common carp) (Eukaryotes > Animals > Fishes > Cypriniformes)
The steps and any description are KEGG's general ones. This genome's genes are matched to them by orthology.
Class: Metabolism > Metabolism of cofactors and vitamins

## Reactions
  beta-Carotene => Retinal. beta-Carotene + Oxygen <=> 2 Retinal (R00032, EC 1.13.11.63). Catalysed by beta-carotene 15,15'-dioxygenase: bco1 (109107540), 109110467, 109110468, 109110982.
  Retinoate => all-trans-Retinoyl-beta-glucuronide. Retinoate + UDP-glucuronate <=> all-trans-Retinoyl-beta-glucuronide + UDP (R02902, EC 2.4.1.17). Catalysed by glucuronosyltransferase: 109049142, 109049143, 109051253, 109053015, 109056541, 109057107, 109057108, 109057111, 109058426, 109059962, 109063598, 109063886, 109064551, ugt5g2 (109071122), 109076911, 109080734, 109080736, 109081914, 109081915, 109082610, 109084993, 109091501, 109096697, ugt5d1 (109097905), 109098257, 109098390, ugt5c1 (109098443), 109105788, 109105789, 109105791, 109109202, ugt5f1 (109109910), 109110275, 122134091, ugt2a5 (122137305), 122142411, 122146100.
  Retinoate => all-trans-18-Hydroxyretinoic acid. Retinoate + [Reduced NADPH---hemoprotein reductase] + Oxygen <=> all-trans-18-Hydroxyretinoic acid + [Oxidized NADPH---hemoprotein reductase] + H2O (R08390, EC 1.14.14.1, 1.14.14.-). Catalysed by cytochrome P450 family 3 subfamily A: cyp3c4 (109061438), 109061483, 109081405, 109081406; cytochrome P450 family 26 subfamily A: 109095343; cytochrome P450 family 26 subfamily C: cyp26c1 (109107498).
  Retinoate => all-trans-5,6-Epoxyretinoic acid. Retinoate + NADPH + H+ + Oxygen <=> all-trans-5,6-Epoxyretinoic acid + NADP+ + H2O (R08391, EC 1.14.14.1). Catalysed by cytochrome P450 family 3 subfamily A: cyp3c4, 109061483, 109081405, 109081406.
  Retinoate => all-trans-4-Hydroxyretinoic acid. Retinoate + [Reduced NADPH---hemoprotein reductase] + Oxygen <=> all-trans-4-Hydroxyretinoic acid + [Oxidized NADPH---hemoprotein reductase] + H2O (R08392, EC 1.14.14.1, 1.14.14.-). Catalysed by cytochrome P450 family 3 subfamily A: cyp3c4, 109061483, 109081405, 109081406; cytochrome P450 family 26 subfamily A: 109095343; cytochrome P450 family 26 subfamily C: cyp26c1.
  Retinal => Retinoate. Retinal + Oxygen + H2O <=> Retinoate + Hydrogen peroxide (R02125, EC 1.2.3.1). Catalysed by aldehyde oxidase: 109060027, aox5 (109090992).
  11-cis-Retinal <=> 11-cis-Retinol. 11-cis-Retinol + NAD+ <=> 11-cis-Retinal + NADH + H+ (R03048, EC 1.1.1.315, 1.1.1.-). Catalysed by 11-cis-retinol dehydrogenase / 3alpha-hydroxysteroid dehydrogenase: 109062934, 109063464; retinol dehydrogenase 10: 109049331.
  11-cis-Retinol => 11-cis-Retinyl palmitate. Palmitoyl-CoA + 11-cis-Retinol <=> CoA + 11-cis-Retinyl palmitate (R08381, EC 2.3.1.76). Catalysed by diacylglycerol O-acyltransferase 1: 109081342, 109081349, dgat1b (109092539), dgat1a (109111091).
  11-cis-Retinol => 11-cis-Retinyl palmitate. Palmitoylphosphatidylcholine + 11-cis-Retinol <=> 11-cis-Retinyl palmitate + 2-Acyl-sn-glycero-3-phosphocholine (R08389, EC 2.3.1.135). Catalysed by phosphatidylcholine-retinol O-acyltransferase: 109053612, 109085059, lratb.1 (109107035), 109107036.
  11-cis-Retinal <=> 11-cis-Retinol. 11-cis-Retinol + NADP+ <=> 11-cis-Retinal + NADPH + H+ (R08380, EC 1.1.1.-). Catalysed by retinol dehydrogenase 10: 109049331.
  9-cis-Retinol <=> 9-cis-Retinal. 9-cis-Retinol + NAD+ <=> 9-cis-Retinal + NADH + H+ (R08382, EC 1.1.1.315). Catalysed by 11-cis-retinol dehydrogenase / 3alpha-hydroxysteroid dehydrogenase: 109062934, 109063464.
  9-cis-Retinal => 9-cis-Retinoic acid. 9-cis-Retinal + Oxygen + H2O <=> 9-cis-Retinoic acid + Hydrogen peroxide (R08384, EC 1.2.3.1). Catalysed by aldehyde oxidase: 109060027, aox5.
  9-cis-Retinol <=> 9-cis-Retinal. 9-cis-Retinol + NADP+ <=> 9-cis-Retinal + NADPH + H+ (R08383, EC 1.1.1.-). Catalysed by retinol dehydrogenase 12: 109044936, zgc:112332 (109050290), si:dkey-73n8.3 (109050291), 109059896, 109077249, 109077256, 109077257, si:dkey-94e7.2 (109099714), 109100628, crdh (109107598), 122136360, rdh12l (122142229), 122147265.
  Retinol <=> Retinal. Retinol + NAD+ <=> Retinal + NADH + H+ (R02124, EC 1.1.1.1, 1.1.1.105). Catalysed by S-(hydroxymethyl)glutathione dehydrogenase / alcohol dehydrogenase: 109086472, zgc:77938 (109089851), adh5 (109098299), 109100515, 109100516, 109100517; all-trans-retinol dehydrogenase (NAD+): si:dkey-221h15.4 (109054380), sdr16c5b (109074627); dehydrogenase/reductase SDR family member 7C: dhrs7ca (109060925), dhrs7cb (109061395).
  Retinol => Retinyl ester. Acyl-CoA + Retinol <=> CoA + Retinyl ester (R02366, EC 2.3.1.76). Catalysed by diacylglycerol O-acyltransferase 1: 109081342, 109081349, dgat1b, dgat1a.
  Retinyl ester => Retinol. Retinyl palmitate + H2O <=> Retinol + Hexadecanoic acid (R02368, EC 3.1.1.-). Catalysed by patatin-like phospholipase domain-containing protein 4: pnpla4 (109048620).
  Retinol <=> Retinyl palmitate. Palmitoyl-CoA + Retinol <=> CoA + Retinyl palmitate (R02367, EC 2.3.1.76). Catalysed by diacylglycerol O-acyltransferase 1: 109081342, 109081349, dgat1b, dgat1a.
  Retinol => all-trans-13,14-Dihydroretinol. all-trans-13,14-Dihydroretinol + Acceptor <=> Retinol + Reduced acceptor (R07163, EC 1.3.99.23). Catalysed by all-trans-retinol 13,14-reductase: retsat.2 (109052113), 109066427, 109066428, si:ch1073-13h15.3 (109099109), 122138519.
  Retinol <=> Retinal. Retinol + NADP+ <=> Retinal + NADPH + H+ (R08379, EC 1.1.1.300, 1.1.1.-). Catalysed by short-chain dehydrogenase/reductase 3: 109055081, 109072076, 109072700, 109093510; retinol dehydrogenase 8: 109053395, 109084327, rdh8a (109097565), 122144278; retinol dehydrogenase 10: 109049331; retinol dehydrogenase 12: 109044936, zgc:112332, si:dkey-73n8.3, 109059896, 109077249, 109077256, 109077257, si:dkey-94e7.2, 109100628, crdh, 122136360, rdh12l, 122147265.
  Retinol => Retinyl ester. Phosphatidylcholine + Retinol <=> 2-Acyl-sn-glycero-3-phosphocholine + Retinyl ester (R08387, EC 2.3.1.135). Catalysed by phosphatidylcholine-retinol O-acyltransferase: 109053612, 109085059, lratb.1, 109107036.
  Retinyl ester => 11-cis-Retinol. Retinyl ester + H2O <=> 11-cis-Retinol + Fatty acid (R08388, EC 3.1.1.64). Catalysed by retinoid isomerohydrolase / lutein isomerase: rpe65a (109054720), 109054721, 109058080, 109106900.
  Retinol => all-trans-3,4-Didehydroretinol. Retinol + 2 Reduced adrenal ferredoxin + 2 H+ + Oxygen <=> all-trans-3,4-Didehydroretinol + 2 Oxidized adrenal ferredoxin + 2 H2O (R11952, EC 1.14.19.53). Catalysed by all-trans-retinol 3,4-desaturase: 109045192, 109080434.
